Lipoprotein biosynthesis (signal peptide cleavage) in Pedobacter chitinilyticus

Class: Protein modification. Proteins placed by automatic annotation (unreviewed entries).

Other members. Genes: lspA (DPV69_15900, A0A3S3PY72), lspA (DPV69_15960, A0A3S3SQH3)
